Methionine Metabolism in Fuerstia marisgermanicae NH11
Subsystem of EMBL GEMs Fuerstia marisgermanicae NH11, a genome-scale metabolic model of Fuerstia marisgermanicae NH11. It holds 20 reactions and 17 genes.
The model file names no subsystems; reactions are grouped by the subsystem or pathway that their identifiers have in BiGG, VMH, KEGG or MetaCyc, so a group may be only a fragment of its pathway.

1. Adenosylhomocysteinase, EC 3.3.1.1
   S-Adenosyl-L-homocysteine + H2O ⇌ Adenosine + L-Homocysteine  (cytosol)
   Genes: WP_077026905.1

2. Cystathionine beta synthase, EC 4.2.1.22
   L-Homocysteine + L-Serine → L-Cystathionine + H2O  (cytosol)
   Genes: WP_077028670.1

3. Cystathionine g lyase, EC 4.4.1.1
   L-Cystathionine + H2O → 2-Oxobutanoate + L-Cysteine + Ammonium  (cytosol)
   Genes: WP_077026089.1

4. Metb1, EC 2.5.1.48
   L-Cysteine + O Acetyl L homoserine → Acetate + L-Cystathionine + H+  (cytosol)
   Genes: WP_077026089.1 or WP_083731730.1

5. Cystathionine b-lyase, EC 4.4.1.8
   L-Cystathionine + H2O → L-Homocysteine + Ammonium + Pyruvate  (cytosol)
   Genes: WP_077026089.1

6. Methionine synthase, EC 2.1.1.13
   5-Methyltetrahydrofolate + L-Homocysteine → H+ + L-Methionine + 5,6,7,8-Tetrahydrofolate  (cytosol)
   Genes: WP_077023241.1

7. Methionine adenosyltransferase, EC 2.5.1.6
   ATP + H2O + L-Methionine → S-Adenosyl-L-methionine + Phosphate + Diphosphate  (cytosol)
   Genes: WP_077027906.1

8. Methionine g lyase, EC 4.4.1.11
   H2O + L-Methionine → 2-Oxobutanoate + Ammonium + Methanethiol  (cytosol)
   Genes: WP_077025985.1

9. Methionine oxidation (spontaneous)
   Hydrogen peroxide + L-Methionine → H2O + L-Methionine Sulfoxide  (cytosol)
   Genes: none (spontaneous)

10. L-methionine-S-oxide reductase, EC 1.8.4.14
   L-Methionine Sulfoxide + Reduced thioredoxin → H2O + L-Methionine + Oxidized thioredoxin  (cytosol)
   Genes: WP_099091892.1 or (WP_077023861.1 and WP_099091892.1) or (WP_077023951.1 and WP_099091892.1) or (WP_077023997.1 and WP_099091892.1)

11. Methionine oxidation 2 (spontaneous)
   Hydrogen peroxide + L-Methionine → H2O + L-methionine-R-sulfoxide  (cytosol)
   Genes: none (spontaneous)

12. L-methionine-R-sulfoxide reductase, EC 1.8.4.14
   L-methionine-R-sulfoxide + Reduced thioredoxin → H2O + L-Methionine + Oxidized thioredoxin  (cytosol)
   Genes: WP_083732150.1 or WP_099091892.1 or (WP_077023997.1 and WP_083732150.1)

13. METS, EC 2.1.1.13
   5-Methyltetrahydrofolate + L-Homocysteine → L-Methionine + 5,6,7,8-Tetrahydrofolate  (cytosol)
   Genes: WP_077023241.1

14. O-succinylhomoserine lyase (L-cysteine), EC 2.5.1.48
   L-Cysteine + O-Succinyl-L-homoserine → L-Cystathionine + H+ + Succinate  (cytosol)
   Genes: WP_077026089.1 or WP_077026253.1

15. S-adenosylhomocysteine nucleosidase, EC 3.2.2.9
   S-Adenosyl-L-homocysteine + H2O → Adenine + S-Ribosyl-L-homocysteine  (cytosol)
   Genes: WP_083732032.1

16. Homoserine O trans acetylase, EC 2.3.1.31
   Acetyl-CoA + L-Homoserine ⇌ CoA + O Acetyl L homoserine  (cytosol)
   Genes: WP_077022740.1 or WP_077023563.1 or WP_077026253.1 or (WP_077023563.1 and WP_077023564.1)

17. O acetylhomoserine  thiol  lyase, EC 2.5.1.49
   Hydrogen sulfide + O Acetyl L homoserine → Acetate + H+ + L-Homocysteine  (cytosol)
   Genes: WP_077026089.1 or WP_077026253.1

18. Homoserine O-succinyltransferase, EC 2.3.1.46
   L-Homoserine + Succinyl-CoA → CoA + O-Succinyl-L-homoserine  (cytosol)

19. O-succinylhomoserine lyase (H2S), EC 2.5.1.48
   Hydrogen sulfide + O-Succinyl-L-homoserine → H+ + L-Homocysteine + Succinate  (cytosol)
   Genes: WP_077026089.1 or WP_077026253.1

20. O succinylhomoserine lyase  elimination   reversible, EC 4.2.99.9
   H2O + O-Succinyl-L-homoserine → 2-Oxobutanoate + H+ + Ammonium + Succinate  (cytosol)
   Genes: WP_077026089.1 or WP_083731730.1